Photosynthesis > photophosphorylation > chlororespiration > NADH dehydrogenase-like (NDH) complex > electron donor-binding subcomplex E
Amborella trichopoda, MapMan bin assignment (PLAZA 5.0)

Identifier: 1.1.8.1.5
Parent bin: Photosynthesis > photophosphorylation > chlororespiration > NADH dehydrogenase-like (NDH) complex
Child terms with annotated genes: Photosynthesis > photophosphorylation > chlororespiration > NADH dehydrogenase-like (NDH) complex > electron donor-binding subcomplex E > component NdhS (1); Photosynthesis > photophosphorylation > chlororespiration > NADH dehydrogenase-like (NDH) complex > electron donor-binding subcomplex E > component NdhT (1); Photosynthesis > photophosphorylation > chlororespiration > NADH dehydrogenase-like (NDH) complex > electron donor-binding subcomplex E > component NdhU (1); Photosynthesis > photophosphorylation > chlororespiration > NADH dehydrogenase-like (NDH) complex > electron donor-binding subcomplex E > component NdhV (1)

Photosynthesis > photophosphorylation > chlororespiration > NADH dehydrogenase-like (NDH) complex > electron donor-binding subcomplex E > component NdhS (1):
ATR0796G340

Photosynthesis > photophosphorylation > chlororespiration > NADH dehydrogenase-like (NDH) complex > electron donor-binding subcomplex E > component NdhT (1):
ATR1136G051

Photosynthesis > photophosphorylation > chlororespiration > NADH dehydrogenase-like (NDH) complex > electron donor-binding subcomplex E > component NdhU (1):
ATR0598G070

Photosynthesis > photophosphorylation > chlororespiration > NADH dehydrogenase-like (NDH) complex > electron donor-binding subcomplex E > component NdhV (1):
- ATR0751G064
